Pentose phosphate pathway in Mycoplasma alligatoris A21JP2
Subsystem of EMBL GEMs Mycoplasma alligatoris A21JP2, a genome-scale metabolic model of Mycoplasma alligatoris A21JP2. It holds 11 reactions and 6 genes.
The model file names no subsystems; reactions are grouped by the subsystem or pathway that their identifiers have in BiGG, VMH, KEGG or MetaCyc, so a group may be only a fragment of its pathway.

reaction | equation | compartment | EC | gene rule | PMID
Glucose 6-phosphate dehydrogenase | D-Glucose 6-phosphate + NADP+ <=> 6-phospho-D-glucono-1,5-lactone + H+ + NADPH | cytosol | 1.1.1.49 | - | -
6-phosphogluconolactonase | 6-phospho-D-glucono-1,5-lactone + H2O => 6-Phospho-D-gluconate + H+ | cytosol | 3.1.1.31 | - | -
6-phosphogluconate dehydratase | 6-Phospho-D-gluconate => 2-Dehydro-3-deoxy-D-gluconate 6-phosphate + H2O | cytosol | 4.2.1.12 | - | -
2-dehydro-3-deoxy-phosphogluconate aldolase | 2-Dehydro-3-deoxy-D-gluconate 6-phosphate => Glyceraldehyde 3-phosphate + Pyruvate | cytosol | 4.1.2.55 | WP_005683506.1 | -
Transketolase | Alpha-D-Ribose 5-phosphate + D-Xylulose 5-phosphate <=> Glyceraldehyde 3-phosphate + Sedoheptulose 7-phosphate | cytosol | 2.2.1.1 | WP_005683483.1 | -
Transketolase | D-Erythrose 4-phosphate + D-Xylulose 5-phosphate <=> D-Fructose 6-phosphate + Glyceraldehyde 3-phosphate | cytosol | 2.2.1.1 | WP_005683483.1 | -
Phosphofructokinase (s7p) | ATP + Sedoheptulose 7-phosphate => ADP + H+ + Sedoheptulose 1,7-bisphosphate | cytosol | 2.7.1.11 | WP_005683096.1 | -
Sedoheptulose-bisphosphatase | H2O + Sedoheptulose 1,7-bisphosphate => Phosphate + Sedoheptulose 7-phosphate | cytosol | 3.1.3.37 | - | -
Glucose 6 phosphate isomerase | D-Glucose 6-phosphate <=> Beta D glucose 6 phosphate | cytosol | 5.3.1.9 | WP_005683453.1 | -
Ribose-5-phosphate isomerase | Alpha-D-Ribose 5-phosphate <=> D-Ribulose 5-phosphate | cytosol | 5.3.1.6 | WP_005683378.1 | -
Ribulose 5-phosphate 3-epimerase | D-Ribulose 5-phosphate <=> D-Xylulose 5-phosphate | cytosol | 5.1.3.1 | WP_005684020.1 | -

Genes: WP_005683506.1, WP_005683453.1, WP_005683096.1, WP_005684020.1, WP_005683378.1, WP_005683483.1